(R)-pantothenate biosynthesis in Aspergillus aculeatus ATCC 16872

Class: Cofactor biosynthesis. Proteins placed by automatic annotation (unreviewed entries).

Sub-pathway: (R)-pantoate from 3-methyl-2-oxobutanoate
Step 1 of 2: 3-methyl-2-oxobutanoate hydroxymethyltransferase (EC 2.1.2.11). Genes: ASPACDRAFT_112787 (A0A1L9X2L1)
  (6R)-5,10-methylene-5,6,7,8-tetrahydrofolate + 3-methyl-2-oxobutanoate + H2O = 2-dehydropantoate + (6S)-5,6,7,8-tetrahydrofolate [RHEA:11824]

Sub-pathway: (R)-pantothenate from (R)-pantoate and beta-alanine
Step 1 of 1: pantoate--beta-alanine ligase (AMP-forming) (EC 6.3.2.1). Genes: ASPACDRAFT_1881505 (A0A1L9WR78)
  (R)-pantoate + beta-alanine + ATP = (R)-pantothenate + AMP + diphosphate + H(+) [RHEA:10912]
